EMBL GEMs Pseudomonas pelagia CL AP6: Membrane bioenergetics
Organism: Pseudomonas pelagia CL AP6
3 reactions and 1 gene.
The model file names no subsystems; reactions are grouped by the subsystem or pathway that their identifiers have in BiGG, VMH, KEGG or MetaCyc, so a group may be only a fragment of its pathway.

1. FMN reductase  NADPH dependent
   FMN + H+ + NADPH → NADP+ + Flavin mononucleotide reduced  (cytosol)

2. Menauinol oxidase  72 protons
   4 H+ [cytosol] + 0.5 O2 [cytosol] + Menaquinol 7 [cytosol] → H2O [cytosol] + 4 H+ [extracellular space] + Menaquinone 7 [cytosol]

3. NADH dehydrogenase  Menaquinone 7  no proton
   H+ + NADH + Menaquinone 7 → NAD+ + Menaquinol 7  (cytosol)
   Genes: WP_022964485.1